Pathway: Histidine metabolism - Marivita sp. tig00000067
KEGG pathway matg00340
Organism: Marivita sp. tig00000067 (Prokaryotes > Bacteria > Alphaproteobacteria > Marivita)
The steps and any description are KEGG's general ones. This genome's genes are matched to them by orthology.
Class: Metabolism > Amino acid metabolism

Histidine degradation, histidine => N-formiminoglutamate => glutamate (module M00045, complete in this genome)
1. L-Histidine => Urocanate. L-Histidine <=> Urocanate + Ammonia (R01168, EC 4.3.1.3). Catalysed by histidine ammonia-lyase: hutH (ACMVPR_01240).
2. Urocanate => 4-Imidazolone-5-propanoate. 4-Imidazolone-5-propanoate <=> Urocanate + H2O (R02914, EC 4.2.1.49). Catalysed by urocanate hydratase: hutU (ACMVPR_01230).
3. 4-Imidazolone-5-propanoate => N-Formimino-L-glutamate. 4-Imidazolone-5-propanoate + H2O <=> N-Formimino-L-glutamate (R02288, EC 3.5.2.7). Catalysed by imidazolonepropionase: hutI (ACMVPR_01245).
4. N-Formimino-L-glutamate => N-Formyl-L-glutamate. N-Formimino-L-glutamate + H2O <=> N-Formyl-L-glutamate + Ammonia (R02286, EC 3.5.3.13). Catalysed by formimidoylglutamate deiminase: ACMVPR_01250.
5. N-Formyl-L-glutamate => L-Glutamate. N-Formyl-L-glutamate + H2O <=> Formate + L-Glutamate (R00525, EC 3.5.1.68). Catalysed by N-formylglutamate deformylase: hutG (ACMVPR_01235).

Histidine biosynthesis, PRPP => histidine (module M00026, partly present)
1. 5-Phospho-alpha-D-ribose 1-diphosphate <=> 1-(5-Phospho-D-ribosyl)-ATP. 1-(5-Phospho-D-ribosyl)-ATP + Diphosphate <=> ATP + 5-Phospho-alpha-D-ribose 1-diphosphate (R01071, EC 2.4.2.17). Catalysed by ATP phosphoribosyltransferase: hisG (ACMVPR_12610); ATP phosphoribosyltransferase regulatory subunit: ACMVPR_12615.
2. 1-(5-Phospho-D-ribosyl)-ATP => Phosphoribosyl-AMP. 1-(5-Phospho-D-ribosyl)-ATP + H2O <=> Phosphoribosyl-AMP + Diphosphate (R04035, EC 3.6.1.31). Catalysed by phosphoribosyl-ATP pyrophosphohydrolase: ACMVPR_01540.
3. Phosphoribosyl-AMP => 5-(5-Phospho-D-ribosylaminoformimino)-1-(5-phosphoribosyl)-imidazole-4-carboxamide. Phosphoribosyl-AMP + H2O <=> 5-(5-Phospho-D-ribosylaminoformimino)-1-(5-phosphoribosyl)-imidazole-4-carboxamide (R04037, EC 3.5.4.19). Catalysed by phosphoribosyl-AMP cyclohydrolase: hisI (ACMVPR_04970).
4. 5-(5-Phospho-D-ribosylaminoformimino)-1-(5-phosphoribosyl)-imidazole-4-carboxamide <=> N-(5'-Phospho-D-1'-ribulosylformimino)-5-amino-1-(5''-phospho-D-ribosyl)-4-imidazolecarboxamide (R04640, EC 5.3.1.16). Catalysed by phosphoribosylformimino-5-aminoimidazole carboxamide ribotide isomerase: hisA (ACMVPR_01560).
5. N-(5'-Phospho-D-1'-ribulosylformimino)-5-amino-1-(5''-phospho-D-ribosyl)-4-imidazolecarboxamide => D-erythro-1-(Imidazol-4-yl)glycerol 3-phosphate. N-(5'-Phospho-D-1'-ribulosylformimino)-5-amino-1-(5''-phospho-D-ribosyl)-4-imidazolecarboxamide + L-Glutamine <=> D-erythro-1-(Imidazol-4-yl)glycerol 3-phosphate + 1-(5'-Phosphoribosyl)-5-amino-4-imidazolecarboxamide + L-Glutamate (R04558, EC 4.3.2.10). Catalysed by imidazole glycerol-phosphate synthase subunit HisF: hisF (ACMVPR_01545); imidazole glycerol-phosphate synthase subunit HisH: hisH (ACMVPR_01575).
6. D-erythro-1-(Imidazol-4-yl)glycerol 3-phosphate => 3-(Imidazol-4-yl)-2-oxopropyl phosphate. D-erythro-1-(Imidazol-4-yl)glycerol 3-phosphate <=> 3-(Imidazol-4-yl)-2-oxopropyl phosphate + H2O (R03457, EC 4.2.1.19). Catalysed by imidazoleglycerol-phosphate dehydratase: hisB (ACMVPR_01580).
7. 3-(Imidazol-4-yl)-2-oxopropyl phosphate <=> L-Histidinol phosphate. L-Histidinol phosphate + 2-Oxoglutarate <=> 3-(Imidazol-4-yl)-2-oxopropyl phosphate + L-Glutamate (R03243, EC 2.6.1.9). Catalysed by histidinol-phosphate aminotransferase: ACMVPR_00810, hisC (ACMVPR_16005).
8. L-Histidinol phosphate => L-Histidinol. Reaction R03013. No gene is listed for this step.
9. L-Histidinol => L-Histidinal. L-Histidinol + NAD+ <=> L-Histidinal + NADH + H+ (R03012, EC 1.1.1.23). Catalysed by histidinol dehydrogenase: hisD (ACMVPR_10915).
10. L-Histidinal => L-Histidine. L-Histidinal + H2O + NAD+ <=> L-Histidine + NADH + H+ (R01163, EC 1.1.1.23). Catalysed by histidinol dehydrogenase: hisD.

Further reactions
* Imidazole-4-acetaldehyde => Imidazole-4-acetate. Imidazole-4-acetaldehyde + NAD+ + H2O <=> Imidazole-4-acetate + NADH + H+ (R04065, EC 1.2.1.3). Catalysed by aldehyde dehydrogenase (NAD+): ACMVPR_02640, ACMVPR_15960, ACMVPR_18810, ACMVPR_19565.

Modules complete in this genome
* Histidine degradation, histidine => N-formiminoglutamate => glutamate (M00045)
